AGORA2 Escherichia sp 4 1 40B: Cell wall biosynthesis
Organism: Escherichia sp 4 1 40B
35 reactions and 22 genes.

1. Ethanolamine ammonia-lyase, EC 4.3.1.7
   Ethanolamine -> Acetaldehyde + Ammonium  (cytosol)
   Genes: 457401.3.peg.953 and 457401.3.peg.954

2. glucosamine-1-phosphate N-acetyltransferase, EC 2.3.1.157
   Acetyl-CoA + D-Glucosamine 1-phosphate -> N-Acetyl-D-glucosamine 1-phosphate + CoA + H+  (cytosol)
   Genes: 457401.3.3956_5_4.peg

3. glutamine synthetase (uaaAgld), EC 6.3.1.2
   ATP + Ammonium + Undecaprenyl-diphospho-N-acetylmuramoyl-(N-acetylglucosamine)-L-alanyl-D-glutamyl-L-lysyl-D-alanyl-D-alanine -> ADP + H+ + phosphate + Undecaprenyl-diphospho-N-acetylmuramoyl-(N-acetylglucosamine)-L-alanyl-D-glutaminyl-L-lysyl-D-alanyl-D-alanine  (cytosol)
   Genes: 457401.3.peg.4533

4. Hexadecanoyl(palmitoyl)-glycerol-3-phosphate O-acyltransferase
   Glycerol 3-phosphate + fa6coa,Iso-C16:0 CoA Isohexadecanoyl-CoA <-> 1-hexadecanoyl-sn-glycerol 3-phosphate + CoA  (cytosol)
   Genes: (457401.3.peg.1103 and 457401.3.peg.3132) or 457401.3.peg.3313

5. phosphoglucosamine mutase, EC 5.4.2.10
   D-Glucosamine 1-phosphate <-> D-Glucosamine 6-phosphate  (cytosol)
   Genes: 457401.3.3011_3.peg

6. Stearoyl-glycerol-3-phosphate O-acyltransferase
   Glycerol 3-phosphate + Stearoyl-CoA (n-C18:0CoA) -> 1-octadecanoyl-sn-glycerol 3-phosphate + CoA  (cytosol)
   Genes: (457401.3.peg.1103 and 457401.3.peg.3132) or 457401.3.peg.3313

7. Tetradecanoyl-CoA(myristoyl)-glycerol-3-phosphate O-acyltransferase
   Glycerol 3-phosphate + Tetradecanoyl-CoA (n-C14:0CoA) <-> 1-tetradecanoyl-sn-glycerol 3-phosphate + CoA  (cytosol)
   Genes: (457401.3.peg.1103 and 457401.3.peg.3132) or 457401.3.peg.3313

8. dTDP-4-amino-4,6-dideoxy-D-glucose transaminase, EC 2.6.1.59
   dTDP-4-dehydro-6-deoxy-alpha-D-glucose(2-) + L-glutamate -> 2-Oxoglutarate + dTDP-4-amino-4,6-dideoxy-D-galactose  (cytosol)
   Genes: 457401.3.peg.4576

9. dTDP-4-amino-4,6-dideoxy-D-glucose acetyltransferase, EC 2.3.1.210
   Acetyl-CoA + dTDP-4-amino-4,6-dideoxy-D-galactose -> CoA + dTDP-4-acetamido-4,6-dideoxy-D-galactose + H+  (cytosol)
   Genes: 457401.3.peg.4575

10. DTDP-4-Dehydrorhamnose 3, 5-Epimerase, EC 5.1.3.13
   dTDP-4-dehydro-6-deoxy-alpha-D-glucose(2-) -> dTDP-4-dehydro-6-deoxy-L-mannose(2-)  (cytosol)

11. myristoyl-lipoteichoic acid synthesis (n=24), linked, N-acetylglucosamine substituted, EC 2.7.8.-
   Myristoyllipoteichoic acid (n=24), linked, unsubstituted + 24 UDP-N-acetyl-alpha-D-glucosamine(2-) <-> 24 H+ + Myristoyllipoteichoic acid (n=24), linked, N-acetyl-D-glucosamine + 24 UDP  (cytosol)
   Genes: 457401.3.peg.4569

12. palmitoyl-lipoteichoic acid synthesis (n=24), linked, N-acetylglucosamine substituted, EC 2.7.8.-
   Palmitoyllipoteichoic acid (n=24), linked, unsubstituted + 24 UDP-N-acetyl-alpha-D-glucosamine(2-) <-> 24 H+ + Palmitoyllipoteichoic acid (n=24), linked, N-acetyl-D-glucosamine + 24 UDP  (cytosol)
   Genes: 457401.3.peg.4569

13. stearoyl-lipoteichoic acid synthesis (n=24), linked, N-acetylglucosamine substituted, EC 2.7.8.-
   Stearoyllipoteichoic acid (n=24), linked, unsubstituted + 24 UDP-N-acetyl-alpha-D-glucosamine(2-) <-> 24 H+ + Stearoyllipoteichoic acid (n=24), linked, N-acetyl-D-glucosamine + 24 UDP  (cytosol)
   Genes: 457401.3.peg.4569

14. anteisopentadecanoyl-lipoteichoic acid synthesis (n=24), linked, N-acetylglucosamine substituted, EC 2.7.8.-
   Anteisopentadecanoyllipoteichoic acid (n=24), linked, unsubstituted + 24 UDP-N-acetyl-alpha-D-glucosamine(2-) <-> Anteisopentadecanoyllipoteichoic acid (n=24), linked, N-acetyl-D-glucosamine + 24 H+ + 24 UDP  (cytosol)
   Genes: 457401.3.peg.4569

15. anteisoheptadecanoyl-lipoteichoic acid synthesis (n=24), linked, N-acetylglucosamine substituted, EC 2.7.8.-
   Anteisoheptadecanoyllipoteichoic acid (n=24), linked, unsubstituted + 24 UDP-N-acetyl-alpha-D-glucosamine(2-) <-> Anteisoheptadecanoyllipoteichoic acid (n=24), linked, N-acetyl-D-glucosamine + 24 H+ + 24 UDP  (cytosol)
   Genes: 457401.3.peg.4569

16. isotetradecanoyl-lipoteichoic acid synthesis (n=24), linked, N-acetylglucosamine substituted, EC 2.7.8.-
   Isotetradecanoyllipoteichoic acid (n=24), linked, unsubstituted + 24 UDP-N-acetyl-alpha-D-glucosamine(2-) <-> 24 H+ + Isotetradecanoyllipoteichoic acid (n=24), linked, N-acetyl-D-glucosamine + 24 UDP  (cytosol)
   Genes: 457401.3.peg.4569

17. isopentadecanoyl-lipoteichoic acid synthesis (n=24), linked, N-acetylglucosamine substituted, EC 2.7.8.-
   Isopentadecanoyllipoteichoic acid (n=24), linked, unsubstituted + 24 UDP-N-acetyl-alpha-D-glucosamine(2-) <-> 24 H+ + Isopentadecanoyllipoteichoic acid (n=24), linked, N-acetyl-D-glucosamine + 24 UDP  (cytosol)
   Genes: 457401.3.peg.4569

18. isohexadecanoyl-lipoteichoic acid synthesis (n=24), linked, N-acetylglucosamine substituted, EC 2.7.8.-
   Isohexadecanoyllipoteichoic acid (n=24), linked, unsubstituted + 24 UDP-N-acetyl-alpha-D-glucosamine(2-) <-> 24 H+ + Isohexadecanoyllipoteichoic acid (n=24), linked, N-acetyl-D-glucosamine + 24 UDP  (cytosol)
   Genes: 457401.3.peg.4569

19. isoheptadecanoyl-lipoteichoic acid synthesis (n=24), linked, N-acetylglucosamine substituted, EC 2.7.8.-
   Isoheptadecanoyllipoteichoic acid (n=24), linked, unsubstituted + 24 UDP-N-acetyl-alpha-D-glucosamine(2-) <-> 24 H+ + Isoheptadecanoyllipoteichoic acid (n=24), linked, N-acetyl-D-glucosamine + 24 UDP  (cytosol)
   Genes: 457401.3.peg.4569

20. UDP-N-acetylenolpyruvoylglucosamine reductase, EC 1.1.1.158
   H+ + NADPH + UDP-N-acetyl-3-O-(1-carboxyvinyl)-D-glucosamine -> NADP+ + UDP-N-acetylmuramate  (cytosol)
   Genes: 457401.3.peg.4719

21. UDP-N-acetylmuramoyl-L-alanine synthetase, EC 6.3.2.8
   L-alanine + ATP + UDP-N-acetylmuramate -> ADP + H+ + phosphate + UDP-N-acetylmuramoyl-L-alanine  (cytosol)
   Genes: 457401.3.peg.3594

22. UDP-N-acetylmuramoyl-L-alanyl-D-glutamate synthetase, EC 6.3.2.9
   ATP + D-Glutamate + UDP-N-acetylmuramoyl-L-alanine -> ADP + H+ + phosphate + UDP-N-acetylmuramoyl-L-alanyl-D-glutamate  (cytosol)
   Genes: 457401.3.peg.3591

23. UDP-N-acetylmuramoyl-L-alanyl-D-glutamyl-meso-2,6-diaminopimelate synthetase, EC 6.3.2.13
   meso-2,6-Diaminoheptanedioate + ATP + UDP-N-acetylmuramoyl-L-alanyl-D-glutamate -> ADP + H+ + phosphate + UDP-N-acetylmuramoyl-L-alanyl-D-gamma-glutamyl-meso-2,6-diaminopimelate  (cytosol)
   Genes: 457401.3.peg.3588

24. UDP-N-acetylmuramoyl-L-alanyl-D-glutamyl-meso-2,6-diaminopimeloyl-D-alanyl-D-alanine synthetase, EC 6.3.2.15
   D-Alanyl-D-alanine + ATP + UDP-N-acetylmuramoyl-L-alanyl-D-gamma-glutamyl-meso-2,6-diaminopimelate -> ADP + H+ + phosphate + UDP-N-acetylmuramoyl-L-alanyl-D-glutamyl-meso-2,6-diaminopimeloyl-D-alanyl-D-alanine  (cytosol)
   Genes: 457401.3.peg.3589

25. phospho-N-acetylmuramoyl-pentapeptide-transferase (meso-2,6-diaminopimelate), EC 2.7.8.13
   Undecaprenyl phosphate + UDP-N-acetylmuramoyl-L-alanyl-D-glutamyl-meso-2,6-diaminopimeloyl-D-alanyl-D-alanine -> Undecaprenyl-diphospho-N-acetylmuramoyl-L-alanyl-D-glutamyl-meso-2,6-diaminopimeloyl-D-alanyl-D-alanine + UMP  (cytosol)
   Genes: 457401.3.peg.3590

26. UDP-N-acetylglucosamine-N-acetylmuramyl-(pentapeptide)pyrophosphoryl-undecaprenol N-acetylglucosamine transferase, EC 2.4.1.227
   UDP-N-acetyl-alpha-D-glucosamine(2-) + Undecaprenyl-diphospho-N-acetylmuramoyl-L-alanyl-D-glutamyl-meso-2,6-diaminopimeloyl-D-alanyl-D-alanine -> H+ + Undecaprenyl-diphospho-N-acetylmuramoyl-(N-acetylglucosamine)-L-ala-D-glu-meso-2,6-diaminopimeloyl-D-ala-D-ala + UDP  (cytosol)
   Genes: 457401.3.peg.3593

27. glutamine synthetase (uaagmda), EC 6.3.1.2
   ATP + Ammonium + Undecaprenyl-diphospho-N-acetylmuramoyl-(N-acetylglucosamine)-L-ala-D-glu-meso-2,6-diaminopimeloyl-D-ala-D-ala -> ADP + H+ + phosphate + Undecaprenyl-diphospho-N-acetylmuramoyl-(N-acetylglucosamine)-L-alanyl-D-glutaminyl-meso-2,6-diaminopimeloyl-D-alanyl-D-alanine  (cytosol)
   Genes: 457401.3.peg.4533

28. Peptidoglycan subunit synthesis
   Peptidoglycan polymer (n-1 subunits) + H+ + Undecaprenyl-diphospho-N-acetylmuramoyl-(N-acetylglucosamine)-L-ala-D-glu-meso-2,6-diaminopimeloyl-D-ala-D-ala -> Peptidoglycan polymer (n subunits) + CO2 + Undecaprenyl diphosphate  (cytosol)
   Genes: 457401.3.peg.3653 or 457401.3.peg.4310

29. undecaprenyl-diphosphatase, EC 3.6.1.27
   H2O + Undecaprenyl diphosphate -> H+ + phosphate + Undecaprenyl phosphate  (cytosol)
   Genes: 457401.3.peg.3134

30. UDP-N-acetylglucosamine:undecaprenylphosphate N-acetylglucosamine -1-phosphate transferase, EC 2.7.8.33
   UDP-N-acetyl-alpha-D-glucosamine(2-) + Undecaprenyl phosphate -> UMP + Undecaprenyl diphospho N-acetyl-glucosamine  (cytosol)
   Genes: 457401.3.peg.4569

31. phospho-N-acetylmuramoyl-pentapeptide-transferase (gamma-glutamate), EC 2.7.8.13
   UDP-N-acetylmuramoyl-L-alanyl-gamma-D-glutamyl-L-lysyl-D-alanyl-D-alanine + Undecaprenyl phosphate -> Undecaprenyl-diphospho-N-acetylmuramoyl-L-alanyl-gamma-D-glutamyl-L-lysyl-D-alanyl-D-alanine + UMP  (cytosol)
   Genes: 457401.3.peg.3590

32. UDP-N-acetylglucosamine-N-acetylmuramyl-(pentapeptide)pyrophosphoryl-undecaprenol N-acetylglucosamine transferase, EC 2.4.1.227
   Undecaprenyl-diphospho-N-acetylmuramoyl-L-alanyl-gamma-D-glutamyl-L-lysyl-D-alanyl-D-alanine + UDP-N-acetyl-alpha-D-glucosamine(2-) -> H+ + Undecaprenyl-diphospho-N-acetylmuramoyl-(N-acetylglucosamine)-L-alanyl-gamma-D-glutamyl-L-lysyl-D-alanyl-D-alanine + UDP  (cytosol)
   Genes: 457401.3.peg.3593

33. glutamine synthetase (uaaGgla), EC 6.3.1.2
   ATP + Ammonium + Undecaprenyl-diphospho-N-acetylmuramoyl-(N-acetylglucosamine)-L-alanyl-gamma-D-glutamyl-L-lysyl-D-alanyl-D-alanine -> ADP + H+ + phosphate + Undecaprenyl-diphospho-N-acetylmuramoyl-(N-acetylglucosamine)-L-alanyl-D-isoglutaminyl-L-lysyl-D-alanyl-D-alanine  (cytosol)
   Genes: 457401.3.peg.4533

34. Undecaprenyl diphosphate synthase, EC 2.5.1.31
   Farnesyl diphosphate + 8 Isopentenyl diphosphate -> 8 Diphosphate + Undecaprenyl diphosphate  (cytosol)

35. URFGTT, EC 2.1.1.-
   2-Octaprenyl-6-methoxy-1,4-benzoquinone + S-Adenosyl-L-methionine -> 2-Octaprenyl-3-methyl-6-methoxy-1,4-benzoquinone + S-Adenosyl-L-homocysteine + H+  (cytosol)
   Genes: 457401.3.4617_13.peg

Genes: 457401.3.peg.4569, 457401.3.peg.953, 457401.3.peg.954, 457401.3.3956_5_4.peg, 457401.3.peg.4533, 457401.3.peg.1103, 457401.3.peg.3132, 457401.3.peg.3313, 457401.3.peg.3590, 457401.3.peg.3653, 457401.3.peg.4310, 457401.3.3011_3.peg, 457401.3.peg.4575, 457401.3.peg.4576, 457401.3.peg.3588, 457401.3.peg.3593, 457401.3.peg.3591, 457401.3.peg.3594, 457401.3.peg.4719, 457401.3.peg.3134, 457401.3.peg.3589, 457401.3.4617_13.peg